# External stimuli response > gravity > sensing and signalling

Organism: Marchantia polymorpha
Source: MapMan bin assignment (MapMan store resource 538)

External stimuli response > gravity > sensing and signalling > regulatory protein factor (RLD) (1):
- mapoly0061s0061

External stimuli response > gravity > sensing and signalling > signalling protein factor (ARG1) (1):
mapoly0108s0008

Identifier: 26.3.1
Parent bin: External stimuli response > gravity
Child terms with annotated genes: External stimuli response > gravity > sensing and signalling > regulatory protein factor (RLD) (1); External stimuli response > gravity > sensing and signalling > signalling protein factor (ARG1) (1)
